Organism: Gossypium raimondii. Proteins placed by automatic annotation (unreviewed entries).

Other members. Genes: FAD78-2D (A0A0A7EP30), FAD3-1D (A0A0A7EP65), B456_011G289600 (A0A0A7EP70), FAD78-1D (A0A0A7EPF8), FAD3-2.1D (A0A0A7EQQ3), FAD78-3D (A0A0A7EQQ8), B456_012G115000 (A0A0A7EQY9), B456_002G156500 (A0A0D2NNQ7), B456_006G106100 (A0A0D2NPU7), B456_001G116500 (A0A0D2PXC4), B456_002G156600 (A0A0D2Q778), B456_002G262800 (A0A0D2QJJ2), B456_007G362300 (A0A0D2SW79), B456_013G248800 (A0A0D2VJX0)

Pathway: polyunsaturated fatty acid biosynthesis (lipid metabolism) in Gossypium raimondii.
